A KEGG organism pathway
Organism: Amycolatopsis nalaikhensis (Prokaryotes > Bacteria > Actinomycetota > Amycolatopsis)
Genes are placed on KEGG's reference pathway by orthology. The organism may not use every step.
Only part of this genome's gene assignments is listed here.

[Reaction sequence 1 (genes listed for only part of it)]
Step 1: L-Glutamate => 4-Aminobutanoate. L-Glutamate <=> 4-Aminobutanoate + CO2 (R00261, EC 4.1.1.15). Catalysed by glutamate decarboxylase: QP939_16455.
Step 2: 4-Aminobutanoate <=> Succinate semialdehyde. 4-Aminobutanoate + 2-Oxoglutarate <=> Succinate semialdehyde + L-Glutamate (R01648, EC 2.6.1.19). Catalysed by 4-aminobutyrate aminotransferase / (S)-3-amino-2-methylpropionate transaminase / 5-aminovalerate transaminase: gabT (QP939_06550).
Step 3: Succinate semialdehyde => Succinate. Reaction R00713 or R00714.

[Further reactions]
Propan-2-ol <=> Acetone. Propan-2-ol + NAD+ <=> Acetone + NADH + H+ (R10703, EC 1.1.1.-). Catalysed by alcohol dehydrogenase: QP939_34380.
Succinate <=> Fumarate. Quinone + Succinate <=> Hydroquinone + Fumarate (R02164, EC 1.3.5.1). Catalysed by succinate dehydrogenase flavoprotein subunit: sdhA (QP939_08330); succinate dehydrogenase cytochrome b subunit: sdhC (QP939_08320).
(R)-Malate <=> Pyruvate. (R)-Malate + NAD+ <=> Pyruvate + CO2 + NADH + H+ (R00215, EC 1.1.1.83). Catalysed by tartrate dehydrogenase/decarboxylase / D-malate dehydrogenase: QP939_23275.
Pyruvate => (S)-2-Acetolactate. (S)-2-Acetolactate + CO2 <=> 2 Pyruvate (R00226, EC 2.2.1.6). Catalysed by acetolactate synthase I/II/III large subunit: QP939_15000; acetolactate synthase I/III small subunit: ilvN (QP939_02410).
Pyruvate => Acetyl-CoA. 2 Reduced ferredoxin + Acetyl-CoA + CO2 + 2 H+ <=> 2 Oxidized ferredoxin + Pyruvate + CoA (R01196, EC 1.2.7.11). Catalysed by 2-oxoglutarate/2-oxoacid ferredoxin oxidoreductase subunit alpha: QP939_09700; 2-oxoglutarate/2-oxoacid ferredoxin oxidoreductase subunit beta: QP939_09705.
Crotonoyl-CoA <=> (S)-3-Hydroxybutanoyl-CoA. (S)-3-Hydroxybutanoyl-CoA <=> Crotonoyl-CoA + H2O (R03026, EC 4.2.1.17). Catalysed by 3-hydroxyacyl-CoA dehydrogenase / enoyl-CoA hydratase / 3-hydroxybutyryl-CoA epimerase: QP939_23170.
(S)-3-Hydroxybutanoyl-CoA <=> Acetoacetyl-CoA. (S)-3-Hydroxybutanoyl-CoA + NAD+ <=> Acetoacetyl-CoA + NADH + H+ (R01975, EC 1.1.1.35). Catalysed by 3-hydroxyacyl-CoA dehydrogenase / enoyl-CoA hydratase / 3-hydroxybutyryl-CoA epimerase: QP939_23170.
(S)-3-Hydroxybutanoyl-CoA <=> (R)-3-Hydroxybutanoyl-CoA (R03276, EC 5.1.2.3). Catalysed by 3-hydroxyacyl-CoA dehydrogenase / enoyl-CoA hydratase / 3-hydroxybutyryl-CoA epimerase: QP939_23170.
Crotonoyl-CoA => Butanoyl-CoA. Butanoyl-CoA + NADP+ <=> Crotonoyl-CoA + NADPH + H+ (R09738, EC 1.3.1.86). Catalysed by crotonyl-CoA reductase: ccrA (QP939_03030).
Propane => Propan-2-ol. Propane + NADH + H+ + Oxygen <=> Propan-2-ol + NAD+ + H2O (R10702, EC 1.14.13.227). Catalysed by propane monooxygenase reductase component: QP939_36730, QP939_46580.

Name of this pathway: Butanoate metabolism - Amycolatopsis nalaikhensis
KEGG pathway anw00650
Class: Metabolism > Carbohydrate metabolism
